One subsystem of AGORA2 Eubacterium desmolans ATCC 43058, a genome-scale metabolic model of Eubacterium desmolans ATCC 43058, version 2.01: 3 reactions and 8 genes.

- H+ + NADPH + Oxidized thioredoxin <=> NADP+ + Reduced thioredoxin in the cytosol. Thioredoxin reductase (EC 1.8.1.9), encoded by g.241166.CDS.869 or g.241166.CDS.1230 or g.241166.CDS.1911.
- 2 Reduced glutathione + thiosulfate(2-) <=> Oxidized glutathione + Hydrogen sulfide + Sulfite in the cytosol. Thiosulfate thiol sulfurtransferase, encoded by g.241166.CDS.1517 or g.241166.CDS.195 or g.241166.CDS.1245 or g.241166.CDS.1254.
- 3 Oxidized ferredoxin + 3 H2O + Hydrogen sulfide <=> 3 Reduced ferredoxin + 2 H+ + Sulfite in the cytosol. Sulfite reductase (ferredoxin) (EC 1.8.7.1), encoded by g.241166.CDS.951.

Genes: g.241166.CDS.951, g.241166.CDS.869, g.241166.CDS.1230, g.241166.CDS.1911, g.241166.CDS.1517, g.241166.CDS.195, g.241166.CDS.1245, g.241166.CDS.1254

Subsystem: Sulfur metabolism